Organism: Pseudomonas flexibilis. Proteins placed by automatic annotation (unreviewed entries).

Member: diguanylate cyclase (EC 2.7.7.65). Genes: PT85_14680 (A0A0B3BWH9)
  2 GTP = 3',3'-c-di-GMP + 2 diphosphate [RHEA:24898]

Pathway: 3',5'-cyclic di-GMP biosynthesis (purine metabolism) in Pseudomonas flexibilis.
